S-adenosyl-L-methionine biosynthesis in Gimesia panareensis

Class: Amino-acid biosynthesis. Proteins placed by automatic annotation (unreviewed entries).

Sub-pathway: S-adenosyl-L-methionine from L-methionine
Step 1 of 1: methionine adenosyltransferase (EC 2.5.1.6). Genes: metK (Enr10x_28120, A0A518A4J4)
  L-methionine + ATP + H2O = S-adenosyl-L-methionine + phosphate + diphosphate [RHEA:21080]
